A KEGG organism pathway
Organism: Actinotignum urinale (Prokaryotes > Bacteria > Actinomycetota > Actinotignum)
Projected from a reference pathway through KEGG orthologs, so not all of it need apply to this organism.
Only part of this genome's gene assignments is listed here.

## Genes
- cysE (CJ184_001245): serine O-acetyltransferase [K00640; EC 2.3.1.30]
- CJ184_001715: MraY family glycosyltransferase [K02851; EC 2.7.8.33, 2.7.8.35]

The pathway described above: Exopolysaccharide biosynthesis - Actinotignum urinale
KEGG pathway auu00543
Class: Metabolism > Glycan biosynthesis and metabolism

Extracellular polysaccharides or exopolysaccharides (EPS) are diverse macromolecules synthesized by microorganisms and secreted into the surrounding environment. Major parts of biofilms for bacterial communities are formed by exopolysaccharides, such as colonic acid, alginate, Psl polysaccharide, poly-N-acetyl-glucosamine and vibrio polysaccharide. Other examples of EPSs include amylovoran and stewartan in plant-pathogenic bacteria, as well as industrially used xanthan.
